Primary bile acid biosynthesis in Faecalibacillus faecis
Subsystem of 2126739.4 (emmamglass/ProbioticsAndWomensHealth), a genome-scale metabolic model of Faecalibacillus faecis. It holds 4 reactions and 1 gene.
The model file names no subsystems; reactions are grouped by the subsystem or pathway that their identifiers have in BiGG, VMH, KEGG or MetaCyc, so a group may be only a fragment of its pathway.
Gene identifiers with a prefix, such as cmiu:B1H56_09150, appear to be sequence matches in KEGG and can belong to other species.

1. Glycochenodeoxycholate amidohydrolase (rxn02795_c), EC 3.5.1.24
   Glycochenodeoxycholate + H2O <=> Chenodiol + Glycine  (cytosol)
   Genes: cmiu:B1H56_09150

2. Glycocholate amidohydrolase (rxn04068_c), EC 3.5.1.24
   Glycocholate + H2O <=> Cholate + Glycine  (cytosol)
   Genes: cmiu:B1H56_09150

3. Taurocholate amidohydrolase (rxn02015_c), EC 3.5.1.24
   Taurocholate + H2O <=> Taurine + Cholate  (cytosol)
   Genes: cmiu:B1H56_09150

4. chenodeoxycholoyltaurine amidohydrolase (rxn02796_c), EC 3.5.1.24, 3.5.1.74
   Taurochenodeoxycholate + H2O <=> Taurine + Chenodiol  (cytosol)
   Genes: cmiu:B1H56_09150